Organism: Neogale vison. Proteins placed by automatic annotation (unreviewed entries).

Sub-pathway: 5-amino-1-(5-phospho-D-ribosyl)imidazole from N(2)-formyl-N(1)-(5-phospho-D-ribosyl)glycinamide
Step 2 of 2: phosphoribosylformylglycinamidine cyclo-ligase (EC 6.3.3.1); phosphoribosylamine--glycine ligase (EC 6.3.4.13); phosphoribosylglycinamide formyltransferase 1 (EC 2.1.2.2). Genes: GART (A0A8C7ELT5)
  2-formamido-N(1)-(5-O-phospho-beta-D-ribosyl)acetamidine + ATP = 5-amino-1-(5-phospho-beta-D-ribosyl)imidazole + ADP + phosphate + H(+) [RHEA:23032]
  5-phospho-beta-D-ribosylamine + glycine + ATP = N(1)-(5-phospho-beta-D-ribosyl)glycinamide + ADP + phosphate + H(+) [RHEA:17453]
  N(1)-(5-phospho-beta-D-ribosyl)glycinamide + (6R)-10-formyltetrahydrofolate = N(2)-formyl-N(1)-(5-phospho-beta-D-ribosyl)glycinamide + (6S)-5,6,7,8-tetrahydrofolate + H(+) [RHEA:15053]

Sub-pathway: 5-amino-1-(5-phospho-D-ribosyl)imidazole-4-carboxamide from 5-amino-1-(5-phospho-D-ribosyl)imidazole-4-carboxylate
Step 1 of 2: phosphoribosylaminoimidazolesuccinocarboxamide synthase (EC 6.3.2.6); phosphoribosylaminoimidazole carboxylase (EC 4.1.1.21). Genes: PUR6 (U6CSX7), PAICS (A0A8C7ES70)
  5-amino-1-(5-phospho-D-ribosyl)imidazole-4-carboxylate + L-aspartate + ATP = (2S)-2-[5-amino-1-(5-phospho-beta-D-ribosyl)imidazole-4-carboxamido]succinate + ADP + phosphate + 2 H(+) [RHEA:22628]
  5-amino-1-(5-phospho-D-ribosyl)imidazole-4-carboxylate + H(+) = 5-amino-1-(5-phospho-beta-D-ribosyl)imidazole + CO2 [RHEA:10792]
Step 2 of 2: adenylosuccinate lyase (EC 4.3.2.2). Genes: ADSL (A0A8C6ZZB0)
  N(6)-(1,2-dicarboxyethyl)-AMP = fumarate + AMP [RHEA:16853]
  (2S)-2-[5-amino-1-(5-phospho-beta-D-ribosyl)imidazole-4-carboxamido]succinate = 5-amino-1-(5-phospho-beta-D-ribosyl)imidazole-4-carboxamide + fumarate [RHEA:23920]
Step 2 of 2: adenylosuccinate lyase (EC 4.3.2.2). Genes: PUR8 (U6CXH5), ADSL (A0A8C7A2U5)
  (2S)-2-[5-amino-1-(5-phospho-beta-D-ribosyl)imidazole-4-carboxamido]succinate = 5-amino-1-(5-phospho-beta-D-ribosyl)imidazole-4-carboxamide + fumarate [RHEA:23920]
  N(6)-(1,2-dicarboxyethyl)-AMP = fumarate + AMP [RHEA:16853]

Sub-pathway: IMP from 5-formamido-1-(5-phospho-D-ribosyl)imidazole-4-carboxamide
Step 1 of 1: IMP cyclohydrolase (EC 3.5.4.10); phosphoribosylaminoimidazolecarboxamide formyltransferase (EC 2.1.2.3). Genes: PUR9 (U6CQI8)
  IMP + H2O = 5-formamido-1-(5-phospho-D-ribosyl)imidazole-4-carboxamide [RHEA:18445]
  (6R)-10-formyltetrahydrofolate + 5-amino-1-(5-phospho-beta-D-ribosyl)imidazole-4-carboxamide = 5-formamido-1-(5-phospho-D-ribosyl)imidazole-4-carboxamide + (6S)-5,6,7,8-tetrahydrofolate [RHEA:22192]
  10-formyldihydrofolate + 5-amino-1-(5-phospho-beta-D-ribosyl)imidazole-4-carboxamide = 5-formamido-1-(5-phospho-D-ribosyl)imidazole-4-carboxamide + 7,8-dihydrofolate [RHEA:59144]

Sub-pathway: N(1)-(5-phospho-D-ribosyl)glycinamide from 5-phospho-alpha-D-ribose 1-diphosphate
Step 1 of 2: amidophosphoribosyltransferase (EC 2.4.2.14). Genes: PPAT (A0A8C7ES61)
  5-phospho-beta-D-ribosylamine + L-glutamate + diphosphate = 5-phospho-alpha-D-ribose 1-diphosphate + L-glutamine + H2O [RHEA:14905]

Not placed at a step:
Other members. Genes: PFAS (A0A8C7AJE0), GART (A0A8C7APL9), LOC122900586 (A0A8C7B2L7)

Pathway: IMP biosynthesis via de novo pathway (purine metabolism) in Neogale vison.
